Organism: Sorghum bicolor
Source: PlantRegMap
Method: promoter motif matches that lie in conserved elements or pass the FunTFBS conservation filter

Targets with a functional binding site (FunTFBS) (113):
Sobic.001G019500, Sobic.001G034500, Sobic.001G074400, Sobic.001G092100, Sobic.001G116600, Sobic.001G118100, Sobic.001G206600, Sobic.001G352400, Sobic.001G406800, Sobic.001G440600, Sobic.001G474300, Sobic.001G489550, Sobic.001G489600, Sobic.001G522700, Sobic.002G048800, Sobic.002G197500, Sobic.002G236700, Sobic.002G271100, Sobic.002G286100, Sobic.002G314400, Sobic.002G330500, Sobic.002G420500, Sobic.003G006200, Sobic.003G026300, Sobic.003G060400,
Sobic.003G074100, Sobic.003G092700, Sobic.003G112700, Sobic.003G134400, Sobic.003G214400, Sobic.003G217100, Sobic.003G328800, Sobic.003G332200, Sobic.003G334600, Sobic.003G370500, Sobic.003G385100, Sobic.003G391100, Sobic.004G010800, Sobic.004G116500, Sobic.004G182800, Sobic.004G182900, Sobic.004G197400, Sobic.004G203500, Sobic.004G205100, Sobic.004G219600, Sobic.004G228900, Sobic.004G229000, Sobic.004G232900, Sobic.004G255600, Sobic.004G343000,
Sobic.005G000500, Sobic.005G045800, Sobic.005G107300, Sobic.005G120800, Sobic.005G167800, Sobic.005G195800, Sobic.005G201000, Sobic.006G002700, Sobic.006G067700, Sobic.006G094600, Sobic.006G122100, Sobic.006G122200, Sobic.006G243000, Sobic.006G247100, Sobic.007G022900, Sobic.007G032000, Sobic.007G035700, Sobic.007G043500, Sobic.007G047700, Sobic.007G051700, Sobic.007G079400, Sobic.007G119800, Sobic.007G121400, Sobic.007G132700, Sobic.007G154701,
Sobic.007G165300, Sobic.007G188100, Sobic.007G204300, Sobic.007G207600, Sobic.007G222900, Sobic.008G047700, Sobic.008G066000, Sobic.008G130000, Sobic.008G132900, Sobic.008G152800, Sobic.008G156300, Sobic.008G159901, Sobic.008G171700, Sobic.008G171800, Sobic.009G023200, Sobic.009G023700, Sobic.009G033600, Sobic.009G033800, Sobic.009G050600, Sobic.009G074500, Sobic.009G100500, Sobic.009G140000, Sobic.009G140800, Sobic.009G151700, Sobic.009G166700,
Sobic.009G207000, Sobic.009G212100, Sobic.009G213700, Sobic.009G241300, Sobic.010G009300, Sobic.010G060600, Sobic.010G063900, Sobic.010G067800, Sobic.010G093400, Sobic.010G209800, Sobic.010G253250, Sobic.010G273800, Sobic.K005600

Targets with a motif in a conserved element (417):
Sobic.001G398450, Sobic.007G201800, Sobic.001G240100, Sobic.008G019532, Sobic.010G019300, Sobic.001G215900, Sobic.002G262400, Sobic.008G058300, Sobic.004G249500, Sobic.004G228300, Sobic.003G074000, Sobic.002G374100, Sobic.001G282900, Sobic.004G228200, Sobic.001G174900, Sobic.006G270300, Sobic.001G083900, Sobic.009G212600, Sobic.007G204600, Sobic.001G041100, Sobic.009G068700, Sobic.003G369400, Sobic.001G198200, Sobic.006G273900, Sobic.006G018800,
Sobic.009G151100, Sobic.008G042100, Sobic.007G173200, Sobic.005G142300, Sobic.002G030500, Sobic.002G325400, Sobic.003G086600, Sobic.009G024000, Sobic.004G042100, Sobic.008G136100, Sobic.006G105600, Sobic.006G116500, Sobic.007G024500, Sobic.006G263200, Sobic.008G035900, Sobic.002G296600, Sobic.003G329800, Sobic.001G433800, Sobic.009G017800, Sobic.003G079300, Sobic.006G225200, Sobic.007G039100, Sobic.001G057100, Sobic.001G529700, Sobic.002G212000,
Sobic.003G276400, Sobic.002G330000, Sobic.001G076400, Sobic.004G340100, Sobic.007G200100, Sobic.006G034300, Sobic.008G139400, Sobic.004G027900, Sobic.006G192100, Sobic.008G042300, Sobic.006G142600, Sobic.001G284100, Sobic.009G015700, Sobic.006G223200, Sobic.010G188200, Sobic.006G170100, Sobic.004G187900, Sobic.001G137800, Sobic.001G405300, Sobic.001G022500, Sobic.006G221101, Sobic.006G138400, Sobic.006G276100, Sobic.002G261700, Sobic.001G202600,
Sobic.004G272400, Sobic.004G209700, Sobic.001G244600, Sobic.005G016500, Sobic.007G193500, Sobic.006G259100, Sobic.004G242700, Sobic.003G389601, Sobic.006G200000, Sobic.001G037000, Sobic.010G121300, Sobic.009G056500, Sobic.006G108600, Sobic.008G002400, Sobic.006G219600, Sobic.002G353900, Sobic.008G148500, Sobic.007G056700, Sobic.004G097200, Sobic.009G138200, Sobic.004G352700, Sobic.004G102200, Sobic.006G129600, Sobic.001G080900, Sobic.003G223900,
Sobic.002G325300, Sobic.009G137500, Sobic.003G426300, Sobic.001G085000, Sobic.001G117400, Sobic.006G268200, Sobic.001G195000, Sobic.003G034000, Sobic.004G046500, Sobic.009G017400, Sobic.007G200000, Sobic.007G181100, Sobic.009G213400, Sobic.005G132400, Sobic.001G404600, Sobic.006G101700, Sobic.001G022600, Sobic.001G415300, Sobic.003G195150, Sobic.003G431400, Sobic.010G108500, Sobic.006G012700, Sobic.007G179400, Sobic.006G036300, Sobic.002G399500,
Sobic.003G022900, Sobic.006G223500, Sobic.008G017800, Sobic.004G287700, Sobic.004G271500, Sobic.007G087800, Sobic.010G009466, Sobic.004G067100, Sobic.004G313900, Sobic.006G138800, Sobic.010G005100, Sobic.006G129800, Sobic.010G239500, Sobic.001G041200, Sobic.002G193100, Sobic.007G163800, Sobic.009G175200, Sobic.001G492200, Sobic.009G057700, Sobic.005G037000, Sobic.003G209800, Sobic.002G425200, Sobic.001G057600, Sobic.009G215300, Sobic.003G236701,
Sobic.010G224400, Sobic.001G371300, Sobic.006G119100, Sobic.007G051800, Sobic.002G194000, Sobic.007G212400, Sobic.009G241600, Sobic.001G069700, Sobic.002G380500, Sobic.006G068800, Sobic.007G178200, Sobic.004G078900, Sobic.004G058400, Sobic.006G236800, Sobic.004G343300, Sobic.003G349100, Sobic.003G106900, Sobic.004G054300, Sobic.010G224800, Sobic.002G213300, Sobic.003G346000, Sobic.005G200200, Sobic.007G195000, Sobic.005G160400, Sobic.003G127600,
Sobic.003G218600, Sobic.001G322700, Sobic.002G362700, Sobic.003G306500, Sobic.010G239400, Sobic.004G157100, Sobic.007G051900, Sobic.008G123500, Sobic.009G232266, Sobic.007G004500, Sobic.001G538800, Sobic.001G310700, Sobic.006G058600, Sobic.009G066500, Sobic.008G036900, Sobic.005G214300, Sobic.006G203400, Sobic.004G347300, Sobic.009G224600, Sobic.001G308200, Sobic.003G163100, Sobic.004G178000, Sobic.003G030400, Sobic.009G134600, Sobic.010G027700,
Sobic.010G176900, Sobic.001G048766, Sobic.003G373100, Sobic.001G059900, Sobic.001G483300, Sobic.004G030100, Sobic.006G261200, Sobic.003G390100, Sobic.004G251200, Sobic.001G454900, Sobic.001G417800, Sobic.001G523200, Sobic.003G341200, Sobic.005G105000, Sobic.010G020600, Sobic.009G068800, Sobic.003G198500, Sobic.001G028200, Sobic.009G133500, Sobic.003G078800, Sobic.008G143000, Sobic.001G296400, Sobic.007G148200, Sobic.002G312200, Sobic.003G068000,
Sobic.001G398400, Sobic.003G271100, Sobic.010G210300, Sobic.004G018200, Sobic.009G072100, Sobic.001G105000, Sobic.003G064700, Sobic.007G134000, Sobic.001G332500, Sobic.001G477500, Sobic.004G155700, Sobic.004G054000, Sobic.006G216900, Sobic.004G149800, Sobic.001G535500, Sobic.002G276000, Sobic.009G083600, Sobic.010G091700, Sobic.001G217400, Sobic.010G267600, Sobic.010G064700, Sobic.009G039800, Sobic.001G091801, Sobic.003G270100, Sobic.007G034300,
Sobic.003G119700, Sobic.001G314900, Sobic.003G140100, Sobic.008G142832, Sobic.004G030000, Sobic.004G237000, Sobic.003G297000, Sobic.002G055900, Sobic.001G063400, Sobic.003G370100, Sobic.010G275800, Sobic.003G131500, Sobic.001G385900, Sobic.006G028200, Sobic.007G140300, Sobic.003G026900, Sobic.009G016500, Sobic.002G059200, Sobic.003G083500, Sobic.001G417700, Sobic.002G233700, Sobic.001G019200, Sobic.004G330900, Sobic.004G028800, Sobic.002G330300,
Sobic.009G181900, Sobic.009G181700, Sobic.007G145000, Sobic.010G174500, Sobic.007G181400, Sobic.008G019466, Sobic.004G202600, Sobic.003G404000, Sobic.009G237600, Sobic.006G209400, Sobic.001G113800, Sobic.004G227400, Sobic.001G085200, Sobic.004G202700, Sobic.002G260700, Sobic.001G368600, Sobic.009G015100, Sobic.001G091900, Sobic.003G038100, Sobic.003G380200, Sobic.001G468500, Sobic.006G162800, Sobic.005G116900, Sobic.009G084900, Sobic.010G125400,
Sobic.010G085100, Sobic.008G147900, Sobic.005G020200, Sobic.001G107100, Sobic.010G189800, Sobic.006G242000, Sobic.007G200500, Sobic.002G380700, Sobic.003G336800, Sobic.008G060000, Sobic.003G012100, Sobic.005G168400, Sobic.002G030400, Sobic.004G311100, Sobic.010G087300, Sobic.003G152900, Sobic.001G000700, Sobic.001G435400, Sobic.002G060900, Sobic.009G170800, Sobic.010G089700, Sobic.004G325832, Sobic.007G097700, Sobic.001G338700, Sobic.004G075000,
Sobic.001G485400, Sobic.009G167900, Sobic.001G095500, Sobic.003G043600, Sobic.006G183600, Sobic.002G187900, Sobic.001G428000, Sobic.001G015600, Sobic.001G321200, Sobic.009G242200, Sobic.004G063200, Sobic.009G018800, Sobic.008G142600, Sobic.005G014600, Sobic.003G353600, Sobic.003G144600, Sobic.008G175900, Sobic.002G272600, Sobic.003G095900, Sobic.001G456000, Sobic.003G085600, Sobic.005G176000, Sobic.007G203200, Sobic.009G178600, Sobic.008G116700,
Sobic.004G058600, Sobic.009G165400, Sobic.009G216000, Sobic.005G084600, Sobic.007G184700, Sobic.004G288300, Sobic.003G432100, Sobic.004G118500, Sobic.001G054700, Sobic.003G241500, Sobic.006G215050, Sobic.009G230600, Sobic.008G021100, Sobic.001G312500, Sobic.006G149300, Sobic.009G209300, Sobic.003G276300, Sobic.006G256100, Sobic.004G140600, Sobic.003G407600, Sobic.003G328700, Sobic.006G108400, Sobic.009G250100, Sobic.006G276000, Sobic.003G363100,
Sobic.002G296000, Sobic.009G016400, Sobic.001G068700, Sobic.001G203000, Sobic.001G084900, Sobic.006G176000, Sobic.006G058666, Sobic.006G267800, Sobic.001G338600, Sobic.001G404300, Sobic.003G033700, Sobic.003G337300, Sobic.001G407200, Sobic.009G130900, Sobic.003G370700, Sobic.009G073100, Sobic.010G019400, Sobic.006G204900, Sobic.006G134200, Sobic.001G492300, Sobic.004G313300, Sobic.009G165200, Sobic.001G253600, Sobic.007G020300, Sobic.003G101000,
Sobic.001G346500, Sobic.009G095100, Sobic.007G197100, Sobic.001G499500, Sobic.008G168300, Sobic.009G168000, Sobic.006G058800, Sobic.004G339700, Sobic.001G091701, Sobic.001G009700, Sobic.002G313000, Sobic.002G337300, Sobic.006G275600, Sobic.009G040700, Sobic.007G043700, Sobic.003G102200, Sobic.003G044900

Regulon: Sobic.003G408400 targets
